Lateral root development

Organism: Erythranthe guttata
Source: Plant Reactome R-MGU-9030693; GO: lateral root development (GO:0048527)

Inferred computationally, by protein orthology, from the curated rice pathway; names of forms and residue numbers follow that pathway's proteins.

Part of: Root structure development
Contains the pathways:
- Lateral root initiation (followed by: Lateral root emergence)
- Lateral root emergence

Genes (sub-pathways included) (11): Migut.D00151.1, Migut.D00373.1, Migut.F00020.1, Migut.G00420.1, Migut.H01518.1, Migut.K01481.1, Migut.M01096.1, Migut.M01216.1, Migut.N00234.1, Migut.N01403.1, Migut.N01915.1